MapMan bin: Protein biosynthesis > ribosome biogenesis > rRNA biosynthesis > ITS1 rRNA removal
Species: Chlamydomonas reinhardtii
Database: MapMan bin assignment (PLAZA 5.0)
Identifier: 17.1.1.8
Parent bin: Protein biosynthesis > ribosome biogenesis > rRNA biosynthesis
Child terms with annotated genes: Protein biosynthesis > ribosome biogenesis > rRNA biosynthesis > ITS1 rRNA removal > assembly factor (BRX1) (1); Protein biosynthesis > ribosome biogenesis > rRNA biosynthesis > ITS1 rRNA removal > pre-rRNA cleavage factor (SLX9) (1); Protein biosynthesis > ribosome biogenesis > rRNA biosynthesis > ITS1 rRNA removal > pre-rRNA processing endonuclease (NOB1) (1)

Protein biosynthesis > ribosome biogenesis > rRNA biosynthesis > ITS1 rRNA removal > assembly factor (BRX1) (1):
CHLRE_02g095400v5

Protein biosynthesis > ribosome biogenesis > rRNA biosynthesis > ITS1 rRNA removal > pre-rRNA cleavage factor (SLX9) (1):
CHLRE_06g248800v5

Protein biosynthesis > ribosome biogenesis > rRNA biosynthesis > ITS1 rRNA removal > pre-rRNA processing endonuclease (NOB1) (1):
CHLRE_01g031750v5
